Lipopolysaccharide Biosynthesis / Recycling in Scytonema hofmannii PCC 7110
Subsystem of EMBL GEMs Scytonema hofmannii PCC 7110, a genome-scale metabolic model of Scytonema hofmannii PCC 7110. It holds 11 reactions and 7 genes.
The model file names no subsystems; reactions are grouped by the subsystem or pathway that their identifiers have in BiGG, VMH, KEGG or MetaCyc, so a group may be only a fragment of its pathway.

1. 3-deoxy -D-manno-octulosonic -acid 8-phosphate synthase (KDOPS), EC 2.5.1.55
   D-Arabinose 5-phosphate + H2O + Phosphoenolpyruvate -> 3-Deoxy-D-manno-octulosonate 8-phosphate + Phosphate  (cytosol)
   Genes: WP_017746451.1

2. 3-deoxy-manno-octulosonate-8-phosphatase (KDOPP), EC 3.1.3.45
   H2O + 3-Deoxy-D-manno-octulosonate 8-phosphate -> 3-Deoxy-D-manno-2-octulosonate + Phosphate  (cytosol)
   Genes: WP_017746450.1

3. 3-deoxy-manno-octulosonate cytidylyltransferase (KDOCT2), EC 2.7.7.38
   CTP + 3-Deoxy-D-manno-2-octulosonate -> CMP-3-deoxy-D-manno-octulosonate + Diphosphate  (cytosol)
   Genes: WP_017746456.1

4. 3-deoxy-D-manno-octulosonic acid transferase (MOAT), EC 2.4.99.12
   CMP-3-deoxy-D-manno-octulosonate + 2,3,2'3'-Tetrakis(beta-hydroxymyristoyl)-D-glucosaminyl-1,6-beta-D-glucosamine 1,4'-bisphosphate -> CMP + H+ + KDO-lipid IV(A)  (cytosol)

5. 3-deoxy-D-manno-octulosonic acid transferase (MOAT2), EC 2.4.99.13
   CMP-3-deoxy-D-manno-octulosonate + KDO-lipid IV(A) -> CMP + H+ + KDO(2)-lipid IV(A)  (cytosol)

6. UDP-N-acetylglucosamine acyltransferase (UAGAAT), EC 2.3.1.129
   (R)-3-Hydroxytetradecanoyl-[acyl-carrier protein] + UDP-N-acetyl-D-glucosamine <-> Acyl carrier protein + UDP-3-O-(3-hydroxytetradecanoyl)-N-acetylglucosamine  (cytosol)
   Genes: WP_017744583.1

7. UDP-3-O-acetylglucosamine deacetylase (UHGADA), EC 3.5.1.108
   H2O + UDP-3-O-(3-hydroxytetradecanoyl)-N-acetylglucosamine -> Acetate + UDP-3-O-(3-hydroxytetradecanoyl)-D-glucosamine  (cytosol)
   Genes: WP_066612960.1

8. UDP-3-O-(3-hydroxymyristoyl)glucosamine acyltransferase (U23GAAT), EC 2.3.1.191
   (R)-3-Hydroxytetradecanoyl-[acyl-carrier protein] + UDP-3-O-(3-hydroxytetradecanoyl)-D-glucosamine -> Acyl carrier protein + H+ + UDP-2,3-bis(3-hydroxytetradecanoyl)glucosamine  (cytosol)
   Genes: WP_017749368.1

9. Lipid A disaccaride synthase (LPADSS), EC 2.4.1.182
   2,3-Bis(3-hydroxytetradecanoyl)-beta-D-glucosaminyl 1-phosphate + UDP-2,3-bis(3-hydroxytetradecanoyl)glucosamine -> H+ + Lipid A Disaccharide + UDP  (cytosol)
   Genes: WP_026134787.1

10. Tetraacyldisaccharide 4'kinase (TDSK), EC 2.7.1.130
   ATP + Lipid A Disaccharide -> ADP + H+ + 2,3,2'3'-Tetrakis(beta-hydroxymyristoyl)-D-glucosaminyl-1,6-beta-D-glucosamine 1,4'-bisphosphate  (cytosol)

11. UDP-sugar hydrolase (USHD), EC 3.6.1.54
   H2O + UDP-2,3-bis(3-hydroxytetradecanoyl)glucosamine -> 2 H+ + 2,3-Bis(3-hydroxytetradecanoyl)-beta-D-glucosaminyl 1-phosphate + UMP  (cytosol)

Genes: WP_017746456.1, WP_017746450.1, WP_017746451.1, WP_026134787.1, WP_017749368.1, WP_017744583.1, WP_066612960.1